Organism: Acinetobacter celticus. Proteins placed by automatic annotation (unreviewed entries).

Member: long-chain-acyl-CoA dehydrogenase (EC 1.3.8.8); medium-chain acyl-CoA dehydrogenase (EC 1.3.8.7). Genes: BBP83_06875 (A0A1C3CWK6)
  a long-chain 2,3-saturated fatty acyl-CoA + oxidized [electron-transfer flavoprotein] + H(+) = a long-chain (2E)-enoyl-CoA + reduced [electron-transfer flavoprotein] [RHEA:17721]
  a medium-chain 2,3-saturated fatty acyl-CoA + oxidized [electron-transfer flavoprotein] + H(+) = a medium-chain (2E)-enoyl-CoA + reduced [electron-transfer flavoprotein] [RHEA:14477]
Member: acetyl-CoA C-acyltransferase (EC 2.3.1.16). Genes: fadA (BBP83_01505, A0A1C3D0H9)
  an acyl-CoA + acetyl-CoA = a 3-oxoacyl-CoA + CoA [RHEA:21564]
Member: 3-hydroxyacyl-CoA dehydrogenase (EC 1.1.1.35). Genes: BBP83_14205 (A0A1C3CZD1), BBP83_01500 (A0A1C3D102)
  a (3S)-3-hydroxyacyl-CoA + NAD(+) = a 3-oxoacyl-CoA + NADH + H(+) [RHEA:22432]

Pathway: fatty acid beta-oxidation (lipid metabolism) in Acinetobacter celticus.
